MapMan bin: Chromatin organisation > organelle machinery
Species: Manihot esculenta
Database: MapMan bin assignment (MapMan store resource 540)
Identifier: 12.7
Parent bin: Chromatin organisation
Child terms with annotated genes: Chromatin organisation > organelle machinery > SWI-B chromatin-remodeling complexes (4); Chromatin organisation > organelle machinery > plastid nucleoid-associated activities (3); Chromatin organisation > organelle machinery > DNA homeostasis (1)

Chromatin organisation > organelle machinery > SWI-B chromatin-remodeling complexes (4):
- LOC110621549 (protein TRI1)
- LOC110622087 (protein TRI1)
- LOC110624013 (zinc finger CCCH domain-containing protein 44)
- LOC110624116 (zinc finger CCCH domain-containing protein 44)

Chromatin organisation > organelle machinery > plastid nucleoid-associated activities (3):
- LOC110619715 (uncharacterized LOC110619715)
- LOC110623961 (uncharacterized LOC110623961)
- LOC110630097 (uncharacterized LOC110630097)

Chromatin organisation > organelle machinery > DNA homeostasis (1):
- LOC110621912 (exonuclease DPD1, chloroplastic/mitochondrial)
